Organism: Candidatus Undinarchaeum marinum. Proteins placed by automatic annotation (unreviewed entries).

Sub-pathway: protein N(6)-(lipoyl)lysine from octanoyl-[acyl-carrier-protein]
Step 2 of 2: lipoyl synthase (EC 2.8.1.8). Genes: lipA (H1011_02785, A0A832V0A2)
  [[Fe-S] cluster scaffold protein carrying a second [4Fe-4S](2+) cluster] + N(6)-octanoyl-L-lysyl-[protein] + 2 oxidized [2Fe-2S]-[ferredoxin] + 2 S-adenosyl-L-methionine + 4 H(+) = [[Fe-S] cluster scaffold protein] + N(6)-[(R)-dihydrolipoyl]-L-lysyl-[protein] + 4 Fe(3+) + 2 hydrogen sulfide + 2 5'-deoxyadenosine + 2 L-methionine + 2 reduced [2Fe-2S]-[ferredoxin] [RHEA:16585]

Pathway: protein lipoylation via endogenous pathway (protein modification) in Candidatus Undinarchaeum marinum.
